AGORA2 Clostridium tertium Gcol A43 Gcol A43 1: Unassigned
Organism: Clostridium tertium Gcol A43 Gcol A43 1
3 reactions and 2 genes.

- ATP + D-glycerate -> 3-Phospho-D-glycerate + ADP + proton in the cytosol. ATP:(R)-Glycerate 3-Phosphotransferase Ec:2.7.1.31, encoded by DR029_RS07660. MetaNetX MNXR2756.
- Isocitrate + Nicotinamide adenine dinucleotide phosphate <-> oxalatosuccinate(3-) + proton + Nicotinamide adenine dinucleotide phosphate - reduced in the cytosol. Isocitrate:NADP+ Oxidoreductase (Decarboxylating) Ec:1.1.1.42, encoded by DR029_RS02295. KEGG R01899; MetaNetX MNXR105340.
- oxalatosuccinate(3-) + proton -> 2-Oxoglutarate + Carbon dioxide in the cytosol. Oxalosuccinate:NADP+ Oxidoreductase (Decarboxylating) Ec:1.1.1.42, encoded by DR029_RS02295. KEGG R00268; MetaNetX MNXR105305.

Genes: DR029_RS02295, DR029_RS07660